Chloroalkane and chloroalkene degradation in Catenibacterium sp. CAG:290 (metagenomic species pangenome msp_0281)
Subsystem of Gut microbiome atlas model msp_0281, a genome-scale metabolic model of Catenibacterium sp. CAG:290 (metagenomic species pangenome msp_0281). It holds 6 reactions.
The model file names no subsystems; reactions are grouped by the subsystem or pathway that their identifiers have in BiGG, VMH, KEGG or MetaCyc, so a group may be only a fragment of its pathway.

- H2O + NAD + 2-Chloroethanal → NADH + 2 H+ + Chloroacetic acid in the cytosol. Chloroacetaldehyde:NAD+ oxidoreductase (EC 1.2.1.3), no gene assigned.
- H2O + ATP + H+ + Ethyne + Reducedferredoxin ⇌ ADP + Phosphate + Ethylene + Oxidizedferredoxin in the cytosol. rxn06926 (EC 1.18.6.1), no gene assigned.
- NAD + trans-3-Chloro-2-propene-1-ol ⇌ NADH + H+ + 3-Chloroallyl aldehyde in the cytosol. trans-3-Chloro-2-propene-1-ol:NAD+ oxidoreductase (EC 1.1.1.1), no gene assigned.
- H2O + 3-Chloroallyl aldehyde → 3 H+ + trans-3-Chloroacrylic acid in the cytosol. rxn03552 (EC 1.2.1.3), no gene assigned.
- NAD + cis-3-Chloro-2-propene-1-ol ⇌ NADH + H+ + cis-3-Chloroallyl aldehyde in the cytosol. cis-3-Chloro-2-propene-1-ol:NAD+ oxidoreductase (EC 1.1.1.1), no gene assigned.
- H2O + cis-3-Chloroallyl aldehyde → 3 H+ + cis-3-Chloroacrylic acid in the cytosol. rxn06890 (EC 1.2.1.3), no gene assigned.